Pathway: Ribosome - Peribacillus sp. R9-11
KEGG pathway peri03010
Organism: Peribacillus sp. R9-11 (Prokaryotes > Bacteria > Bacilli > Peribacillus)
The steps and any description are KEGG's general ones. This genome's genes are matched to them by orthology.
Class: Genetic Information Processing > Translation

[Genes]
RE409_00050: 16S ribosomal RNA [K01977]
RE409_00150: 16S ribosomal RNA [K01977]
RE409_00475: 16S ribosomal RNA [K01977]
RE409_00535: 16S ribosomal RNA [K01977]
RE409_01000: 16S ribosomal RNA [K01977]
RE409_01370: 16S ribosomal RNA [K01977]
RE409_01385: 16S ribosomal RNA [K01977]
RE409_01390: 16S ribosomal RNA [K01977]
RE409_01615: 16S ribosomal RNA [K01977]
RE409_01925: 16S ribosomal RNA [K01977]
RE409_01970: 16S ribosomal RNA [K01977]
RE409_03695: 16S ribosomal RNA [K01977]
RE409_24530: 16S ribosomal RNA [K01977]
RE409_00065: 23S ribosomal RNA [K01980]
RE409_00165: 23S ribosomal RNA [K01980]
RE409_00480: 23S ribosomal RNA [K01980]
RE409_00540: 23S ribosomal RNA [K01980]
RE409_01005: 23S ribosomal RNA [K01980]
RE409_01375: 23S ribosomal RNA [K01980]
RE409_01395: 23S ribosomal RNA [K01980]
RE409_01620: 23S ribosomal RNA [K01980]
RE409_01930: 23S ribosomal RNA [K01980]
RE409_01975: 23S ribosomal RNA [K01980]
RE409_03700: 23S ribosomal RNA [K01980]
RE409_24525: 23S ribosomal RNA [K01980]
rrf (RE409_00070): (GenBank) 5S ribosomal RNA [K01985]
rrf (RE409_00170): (GenBank) 5S ribosomal RNA [K01985]
rrf (RE409_00485): (GenBank) 5S ribosomal RNA [K01985]
rrf (RE409_00545): (GenBank) 5S ribosomal RNA [K01985]
rrf (RE409_01010): (GenBank) 5S ribosomal RNA [K01985]
rrf (RE409_01380): (GenBank) 5S ribosomal RNA [K01985]
rrf (RE409_01400): (GenBank) 5S ribosomal RNA [K01985]
rrf (RE409_01625): (GenBank) 5S ribosomal RNA [K01985]
rrf (RE409_01935): (GenBank) 5S ribosomal RNA [K01985]
rrf (RE409_01980): (GenBank) 5S ribosomal RNA [K01985]
rrf (RE409_03705): (GenBank) 5S ribosomal RNA [K01985]
rrf (RE409_24520): (GenBank) 5S ribosomal RNA [K01985]
rpsA (RE409_18025): (GenBank) 30S ribosomal protein S1 [K02945]
rpsB (RE409_08935): (GenBank) 30S ribosomal protein S2 [K02967]
rpsC (RE409_00740): (GenBank) 30S ribosomal protein S3 [K02982]
rpsD (RE409_20995): (GenBank) 30S ribosomal protein S4 [K02986]
rpsE (RE409_00795): (GenBank) 30S ribosomal protein S5 [K02988]
rpsF (RE409_27635): (GenBank) 30S ribosomal protein S6 [K02990]
rpsG (RE409_00690): (GenBank) 30S ribosomal protein S7 [K02992]
rpsH (RE409_00780): (GenBank) 30S ribosomal protein S8 [K02994]
rpsI (RE409_00880): (GenBank) 30S ribosomal protein S9 [K02996]
rpsJ (RE409_00705): (GenBank) 30S ribosomal protein S10 [K02946]
rpsK (RE409_00840): (GenBank) 30S ribosomal protein S11 [K02948]
rpsL (RE409_00685): (GenBank) 30S ribosomal protein S12 [K02950]
rpsM (RE409_00835): (GenBank) 30S ribosomal protein S13 [K02952]
RE409_00775: type Z 30S ribosomal protein S14 [K02954]
rpsN (RE409_24820): (GenBank) 30S ribosomal protein S14 [K02954]
rpsO (RE409_09030): (GenBank) 30S ribosomal protein S15 [K02956]
rpsP (RE409_08665): (GenBank) 30S ribosomal protein S16 [K02959]
rpsQ (RE409_00755): (GenBank) 30S ribosomal protein S17 [K02961]
rpsR (RE409_27625): (GenBank) 30S ribosomal protein S18 [K02963]
rpsS (RE409_00730): (GenBank) 30S ribosomal protein S19 [K02965]
rpsT (RE409_19255): (GenBank) 30S ribosomal protein S20 [K02968]
rpsU (RE409_19180): (GenBank) 30S ribosomal protein S21 [K02970]
rplA (RE409_00650): (GenBank) 50S ribosomal protein L1 [K02863]
rplB (RE409_00725): (GenBank) 50S ribosomal protein L2 [K02886]
rplC (RE409_00710): (GenBank) 50S ribosomal protein L3 [K02906]
rplD (RE409_00715): (GenBank) 50S ribosomal protein L4 [K02926]
rplE (RE409_00770): (GenBank) 50S ribosomal protein L5 [K02931]
rplF (RE409_00785): (GenBank) 50S ribosomal protein L6 [K02933]
RE409_00680: 50S ribosomal protein L7ae-like protein [K07590]
rplI (RE409_27610): (GenBank) 50S ribosomal protein L9 [K02939]
rplJ (RE409_00655): (GenBank) 50S ribosomal protein L10 [K02864]
rplK (RE409_00645): (GenBank) 50S ribosomal protein L11 [K02867]
rplL (RE409_00660): (GenBank) 50S ribosomal protein L7/L12 [K02935]
rplM (RE409_00875): (GenBank) 50S ribosomal protein L13 [K02871]
rplN (RE409_00760): (GenBank) 50S ribosomal protein L14 [K02874]
rplO (RE409_00805): (GenBank) 50S ribosomal protein L15 [K02876]
rplP (RE409_00745): (GenBank) 50S ribosomal protein L16 [K02878]
rplQ (RE409_00850): (GenBank) 50S ribosomal protein L17 [K02879]
rplR (RE409_00790): (GenBank) 50S ribosomal protein L18 [K02881]
rplS (RE409_08690): (GenBank) 50S ribosomal protein L19 [K02884]
rplT (RE409_20625): (GenBank) 50S ribosomal protein L20 [K02887]
rplU (RE409_20035): (GenBank) 50S ribosomal protein L21 [K02888]
rplV (RE409_00735): (GenBank) 50S ribosomal protein L22 [K02890]
rplW (RE409_00720): (GenBank) 50S ribosomal protein L23 [K02892]
rplX (RE409_00765): (GenBank) 50S ribosomal protein L24 [K02895]
RE409_00325: 50S ribosomal protein L25/general stress protein Ctc [K02897]
rpmA (RE409_20025): (GenBank) 50S ribosomal protein L27 [K02899]
rpmB (RE409_08545): (GenBank) 50S ribosomal protein L28 [K02902]
rpmC (RE409_00750): (GenBank) 50S ribosomal protein L29 [K02904]
rpmD (RE409_00800): (GenBank) 50S ribosomal protein L30 [K02907]
RE409_06100: type B 50S ribosomal protein L31 [K02909]
rpmE (RE409_26735): (GenBank) 50S ribosomal protein L31 [K02909]
rpmF (RE409_08220): (GenBank) 50S ribosomal protein L32 [K02911]
rpmG (RE409_00630): (GenBank) 50S ribosomal protein L33 [K02913]
rpmG (RE409_18920): (GenBank) 50S ribosomal protein L33 [K02913]
rpmG (RE409_24825): (GenBank) 50S ribosomal protein L33 [K02913]
rpmH (RE409_27710): (GenBank) 50S ribosomal protein L34 [K02914]
rpmI (RE409_20630): (GenBank) 50S ribosomal protein L35 [K02916]
rpmJ (RE409_00830): (GenBank) 50S ribosomal protein L36 [K02919]
